A KEGG organism pathway
Organism: Carnobacterium viridans (Prokaryotes > Bacteria > Bacilli > Carnobacterium)
Projected from a reference pathway through KEGG orthologs, so not all of it need apply to this organism.
Only part of this genome's gene assignments is listed here.

[Reactions]
- Deamino-NAD+ => NAD+. ATP + Deamino-NAD+ + Ammonia <=> AMP + Diphosphate + NAD+ (R00189, EC 6.3.1.5). Catalysed by NAD+ synthase: nadE (LHA31_05405).
- Succinate semialdehyde => Succinate. Succinate semialdehyde + NAD+ + H2O <=> Succinate + NADH + H+ (R00713, EC 1.2.1.16). Catalysed by succinate-semialdehyde dehydrogenase / glutarate-semialdehyde dehydrogenase: LHA31_07120.
- Succinate semialdehyde => Succinate. Succinate semialdehyde + NADP+ + H2O <=> Succinate + NADPH + H+ (R00714, EC 1.2.1.16, 1.2.1.79). Catalysed by succinate-semialdehyde dehydrogenase / glutarate-semialdehyde dehydrogenase: LHA31_07120.
- Nicotinate D-ribonucleoside <=> Nicotinate. Nicotinate D-ribonucleoside + Orthophosphate <=> Nicotinate + alpha-D-Ribose 1-phosphate + H+ (R02295, EC 2.4.2.1). Catalysed by purine-nucleoside phosphorylase: LHA31_01690; purine-nucleoside phosphorylase: deoD (LHA31_01450).
- Nicotinamide-beta-riboside <=> Nicotinamide. Nicotinamide-beta-riboside + Orthophosphate <=> Nicotinamide + alpha-D-Ribose 1-phosphate (R02294, EC 2.4.2.1). Catalysed by purine-nucleoside phosphorylase: LHA31_01690; purine-nucleoside phosphorylase: deoD.

The pathway described above: Nicotinate and nicotinamide metabolism - Carnobacterium viridans
KEGG pathway cvd00760
Class: Metabolism > Metabolism of cofactors and vitamins
